Ribosome - Echinococcus granulosus (hydatid tapeworm)
KEGG pathway egl03010
Organism: Echinococcus granulosus (hydatid tapeworm) (Eukaryotes > Animals > other Protostomes > Flatworms)
Projected from a reference pathway through KEGG orthologs, so not all of it need apply to this organism.
Only part of this genome's gene assignments is listed here.
Class: Genetic Information Processing > Translation

Genes:
EGR_05029: large subunit ribosomal protein L1 [K02863]
EGR_00335: large subunit ribosomal protein L10Ae [K02865]
EGR_08946: large subunit ribosomal protein L10e [K02866]
EGR_05264: large subunit ribosomal protein L11 [K02867]
EGR_05898: large subunit ribosomal protein L12e [K02870]
EGR_02926: large subunit ribosomal protein L13 [K02871]
EGR_02356: large subunit ribosomal protein L13Ae [K02872]
EGR_07290: large subunit ribosomal protein L13e [K02873]
EGR_06519: large subunit ribosomal protein L14 [K02874]
EGR_03298: large subunit ribosomal protein L14e [K02875]
EGR_05341: large subunit ribosomal protein L15e [K02877]
EGR_02603: large subunit ribosomal protein L16 [K02878]
EGR_09626: large subunit ribosomal protein L17e [K02880]
EGR_03701: large subunit ribosomal protein L18Ae [K02882]
EGR_06475: large subunit ribosomal protein L18e [K02883]
EGR_02281: large subunit ribosomal protein L19 [K02884]
EGR_00377: large subunit ribosomal protein L19e [K02885]
EGR_07169: large subunit ribosomal protein L2 [K02886]
EGR_09725: large subunit ribosomal protein L21 [K02888]
EGR_03690: large subunit ribosomal protein L21e [K02889]
EGR_00620: large subunit ribosomal protein L22e [K02891]
EGR_07573: large subunit ribosomal protein L23 [K02892]
EGR_09320: large subunit ribosomal protein L23Ae [K02893]
EGR_02069: large subunit ribosomal protein L23e [K02894]
EGR_02556: large subunit ribosomal protein L26e [K02898]
EGR_08483: large subunit ribosomal protein L27 [K02899]
EGR_08709: large subunit ribosomal protein L27e [K02901]
EGR_02992: large subunit ribosomal protein L28 [K02902]
EGR_03998: large subunit ribosomal protein L28e [K02903]
EGR_00110: large subunit ribosomal protein L29e [K02905]
EGR_06850: large subunit ribosomal protein L3 [K02906]
EGR_00249: large subunit ribosomal protein L30 [K02907]
EGR_07360: large subunit ribosomal protein L30e [K02908]
EGR_01538: large subunit ribosomal protein L31e [K02910]
EGR_09174: large subunit ribosomal protein L32 [K02911]
EGR_08481: large subunit ribosomal protein L32e [K02912]
EGR_04340: large subunit ribosomal protein L34e [K02915]
EGR_05963: large subunit ribosomal protein L35 [K02916]
EGR_04792: large subunit ribosomal protein L35Ae [K02917]
EGR_04041: large subunit ribosomal protein L35e [K02918]
EGR_02893: large subunit ribosomal protein L36e [K02920]
EGR_09271: large subunit ribosomal protein L37Ae [K02921]
EGR_04872: large subunit ribosomal protein L37e [K02922]
EGR_01187: large subunit ribosomal protein L38e [K02923]
EGR_03582: large subunit ribosomal protein L3e [K02925]
EGR_07322: large subunit ribosomal protein L4 [K02926]
EGR_04871: large subunit ribosomal protein L44e [K02929]
EGR_01624: large subunit ribosomal protein L4e [K02930]
EGR_08652: large subunit ribosomal protein L5e [K02932]
EGR_00592: large subunit ribosomal protein L7/L12 [K02935]
EGR_00628: large subunit ribosomal protein L7Ae [K02936]
EGR_05485: large subunit ribosomal protein L8e [K02938]
EGR_07887: large subunit ribosomal protein L9e [K02940]
EGR_02751: large subunit ribosomal protein LP0 [K02941]
EGR_08458: large subunit ribosomal protein LP1 [K02942]
EGR_06338: large subunit ribosomal protein LP2 [K02943]
EGR_09232: small subunit ribosomal protein S10 [K02946]
EGR_00286: small subunit ribosomal protein S10e [K02947]
EGR_01636: small subunit ribosomal protein S11e [K02949]
EGR_03038: small subunit ribosomal protein S12e [K02951]
EGR_01591: small subunit ribosomal protein S13e [K02953]
EGR_07396: small subunit ribosomal protein S14 [K02954]
EGR_03118: small subunit ribosomal protein S14e [K02955]
EGR_02076: small subunit ribosomal protein S15Ae [K02957]
EGR_06716: small subunit ribosomal protein S15e [K02958]
EGR_05021: small subunit ribosomal protein S16 [K02959]
EGR_06818: small subunit ribosomal protein S17 [K02961]
EGR_03127: small subunit ribosomal protein S17e [K02962]
EGR_02621: small subunit ribosomal protein S18e [K02964]
EGR_02830: small subunit ribosomal protein S2 [K02967]
EGR_04973: small subunit ribosomal protein S20e [K02969]
EGR_03671: small subunit ribosomal protein S21e [K02971]
EGR_08470: small subunit ribosomal protein S23e [K02973]
EGR_06821: small subunit ribosomal protein S24e [K02974]
EGR_09717: small subunit ribosomal protein S26e [K02976]
EGR_00261: 40S ribosomal protein S27a [K02977]
EGR_06107: Ubiquitin [K02977]
EGR_02781: 40S ribosomal protein S27 [K02978]
EGR_03526: small subunit ribosomal protein S28e [K02979]
EGR_08694: small subunit ribosomal protein S2e [K02981]
EGR_00804: small subunit ribosomal protein S3Ae [K02984]
EGR_04965: small subunit ribosomal protein S3e [K02985]
EGR_02001: small subunit ribosomal protein S4e [K02987]
EGR_02819: small subunit ribosomal protein S5 [K02988]
EGR_01809: small subunit ribosomal protein S5e [K02989]
EGR_06727: small subunit ribosomal protein S6e [K02991]
EGR_02352: small subunit ribosomal protein S7 [K02992]
EGR_01477: small subunit ribosomal protein S7e [K02993]
EGR_05228: small subunit ribosomal protein S8e [K02995]
EGR_02002: small subunit ribosomal protein S9 [K02996]
EGR_02297: small subunit ribosomal protein S9e [K02997]
EGR_04491: small subunit ribosomal protein SAe [K02998]
EGR_07740: guanine nucleotide-binding protein subunit beta-2-like 1 protein [K14753]
EGR_05570: Immature colon carcinoma transcript 1 protein [K15033; EC 3.1.1.29]
EGR_08449: small subunit ribosomal protein S24 [K17403]
EGR_09319: small subunit ribosomal protein S25 [K17404]
EGR_03473: small subunit ribosomal protein S27 [K17406]
EGR_05220: small subunit ribosomal protein S30 [K17409]
EGR_02298: small subunit ribosomal protein S31 [K17410]
EGR_03299: small subunit ribosomal protein S33 [K17411]
EGR_09274: small subunit ribosomal protein S34 [K17412]
EGR_06400: small subunit ribosomal protein S35 [K17413]
EGR_03585: large subunit ribosomal protein L37 [K17418]
EGR_05833: large subunit ribosomal protein L38 [K17419]
EGR_02229: large subunit ribosomal protein L39 [K17420]
EGR_00239: large subunit ribosomal protein L42 [K17423]
EGR_03972: large subunit ribosomal protein L43 [K17424]
EGR_04323: large subunit ribosomal protein L44 [K17425; EC 3.1.26.-]
EGR_03151: large subunit ribosomal protein L46 [K17427]
EGR_03856: large subunit ribosomal protein L47 [K17428]
EGR_06640: large subunit ribosomal protein L48 [K17429]
EGR_08414: large subunit ribosomal protein L54 [K17435]
EGR_04705: large subunit ribosomal protein L55 [K17436]
F1851_mgr01 (41697838): mitochondrial 12S ribosomal RNA [K26191]
F1851_mgr02 (41697825): mitochondrial 16S ribosomal RNA [K26192]
